Pathway: Methane metabolism - Fusarium oxysporum
KEGG pathway fox00680
Organism: Fusarium oxysporum (Eukaryotes > Fungi > Ascomycetes > Sordariomycetes)
Projected from a reference pathway through KEGG orthologs, so not all of it need apply to this organism.
Class: Metabolism > Energy metabolism

[Formaldehyde assimilation, xylulose monophosphate pathway (module M00344, complete in this genome)]
1. Formaldehyde => Glycerone. D-Xylulose 5-phosphate + Formaldehyde <=> D-Glyceraldehyde 3-phosphate + Glycerone (R01440, EC 2.2.1.3). Catalysed by dihydroxyacetone synthase: FOXG_11576, FOXG_11937.
2. Glycerone => Glycerone phosphate. ATP + Glycerone <=> ADP + Glycerone phosphate (R01011, EC 2.7.1.29). Catalysed by triose/dihydroxyacetone kinase / FAD-AMP lyase (cyclizing): FOXG_01790, FOXG_04497, FOXG_11580, FOXG_13047.
3. Glycerone phosphate <=> D-Fructose 1,6-bisphosphate. D-Fructose 1,6-bisphosphate <=> Glycerone phosphate + D-Glyceraldehyde 3-phosphate (R01068, EC 4.1.2.13). Catalysed by fructose-bisphosphate aldolase, class II: FOXG_04326, FOXG_04499, FOXG_10275, FOXG_11938.
4. D-Fructose 1,6-bisphosphate => D-Fructose 6-phosphate. D-Fructose 1,6-bisphosphate + H2O <=> D-Fructose 6-phosphate + Orthophosphate (R00762, EC 3.1.3.11). Catalysed by fructose-1,6-bisphosphatase I: FOXG_05961.

[Serine biosynthesis, glycerate-3P => serine (module M00020, complete in this genome)]
1. 3-Phospho-D-glycerate => 3-Phosphonooxypyruvate. 3-Phospho-D-glycerate + NAD+ <=> 3-Phosphonooxypyruvate + NADH + H+ (R01513, EC 1.1.1.95). Catalysed by D-3-phosphoglycerate dehydrogenase / 2-oxoglutarate reductase: FOXG_01425, FOXG_06175.
2. 3-Phosphonooxypyruvate => O-Phospho-L-serine. O-Phospho-L-serine + 2-Oxoglutarate <=> 3-Phosphonooxypyruvate + L-Glutamate (R04173, EC 2.6.1.52). Catalysed by phosphoserine aminotransferase: FOXG_07963.
3. O-Phospho-L-serine => L-Serine. O-Phospho-L-serine + H2O <=> L-Serine + Orthophosphate (R00582, EC 3.1.3.3). Catalysed by phosphoserine phosphatase: FOXG_03333.

[Further reactions]
  Glycine => L-Serine. 5,10-Methylenetetrahydrofolate + Glycine + H2O <=> Tetrahydrofolate + L-Serine (R00945, EC 2.1.2.1). Catalysed by glycine hydroxymethyltransferase: FOXG_03471, FOXG_05554, FOXG_08042.
  L-Serine => Hydroxypyruvate. L-Serine + Glyoxylate <=> Hydroxypyruvate + Glycine (R00588, EC 2.6.1.45). Catalysed by alanine-glyoxylate transaminase / serine-glyoxylate transaminase / serine-pyruvate transaminase: FOXG_12829.
  2-Phospho-D-glycerate <=> Phosphoenolpyruvate. 2-Phospho-D-glycerate <=> Phosphoenolpyruvate + H2O (R00658, EC 4.2.1.11). Catalysed by enolase 1/2/3: FOXG_00035.
  Acetate <=> Acetyl phosphate. ATP + Acetate <=> ADP + Acetyl phosphate (R00315, EC 2.7.2.1). Catalysed by acetate kinase: FOXG_00088.
  Acetate <=> Acetyl-CoA. ATP + Acetate + CoA <=> AMP + Diphosphate + Acetyl-CoA (R00235, EC 6.2.1.1). Catalysed by acetyl-CoA synthetase: FOXG_00734, FOXG_10884.
  D-Fructose 6-phosphate => D-Fructose 1,6-bisphosphate. ATP + D-Fructose 6-phosphate <=> ADP + D-Fructose 1,6-bisphosphate (R00756, EC 2.7.1.11). Catalysed by 6-phosphofructokinase 1: FOXG_06150.
  L-Serine => 5,10-Methylenetetrahydromethanopterin. L-Serine + 5,6,7,8-Tetrahydromethanopterin <=> 5,10-Methylenetetrahydromethanopterin + Glycine + H2O (R09099, EC 2.1.2.1). Catalysed by glycine hydroxymethyltransferase: FOXG_03471, FOXG_05554, FOXG_08042.
  2-Phospho-D-glycerate <=> 3-Phospho-D-glycerate (R01518, EC 5.4.2.11, 5.4.2.12). Catalysed by 2,3-bisphosphoglycerate-dependent phosphoglycerate mutase: FOXG_02606; 2,3-bisphosphoglycerate-independent phosphoglycerate mutase: FOXG_07760.
  Formate => CO2. Formate + NAD+ <=> H+ + CO2 + NADH (R00519, EC 1.17.1.9). Catalysed by formate dehydrogenase: FOXG_06820, FOXG_07154, FOXG_07841.
  Pyruvate => Phosphoenolpyruvate. ATP + Pyruvate + H2O <=> AMP + Phosphoenolpyruvate + Orthophosphate (R00199, EC 2.7.9.2). Catalysed by pyruvate, water dikinase: FOXG_06466, FOXG_06503, FOXG_06759, FOXG_06797, FOXG_06959, FOXG_07095, FOXG_07172, FOXG_07321, FOXG_07357, FOXG_14636, FOXG_16347, FOXG_16381.
  Formaldehyde <=> S-(Hydroxymethyl)glutathione. Glutathione + Formaldehyde <=> S-(Hydroxymethyl)glutathione (R06982, EC 4.4.1.22). Catalysed by S-(hydroxymethyl)glutathione synthase: FOXG_12705.
  S-(Hydroxymethyl)glutathione => S-Formylglutathione. S-(Hydroxymethyl)glutathione + NAD+ <=> S-Formylglutathione + NADH + H+ (R06983, EC 1.1.1.284). Catalysed by S-(hydroxymethyl)glutathione dehydrogenase / alcohol dehydrogenase: FOXG_05205.
  S-Formylglutathione => Formate. S-Formylglutathione + H2O <=> Formate + Glutathione (R00527, EC 3.1.2.12). Catalysed by S-formylglutathione hydrolase: FOXG_02259.
  Methanol => Formaldehyde. Methanol + Oxygen <=> Formaldehyde + Hydrogen peroxide (R00608, EC 1.1.3.13). Catalysed by alcohol oxidase: FOXG_09652, FOXG_15437, FOXG_17301.

[Modules complete in this genome]
  Serine biosynthesis, glycerate-3P => serine (M00020)
  Formaldehyde assimilation, xylulose monophosphate pathway (M00344)
